Organism: Intrasporangium oryzae NRRL B-24470. Proteins placed by automatic annotation (unreviewed entries).

Member: glycine hydroxymethyltransferase (EC 2.1.2.1). Genes: glyA (N865_06860, W9G8C4)
  (6R)-5,10-methylene-5,6,7,8-tetrahydrofolate + glycine + H2O = (6S)-5,6,7,8-tetrahydrofolate + L-serine [RHEA:15481]
Member: methylenetetrahydrofolate reductase (NADH) (EC 1.5.1.54); methylenetetrahydrofolate reductase [NAD(P)H] (EC 1.5.1.20). Genes: N865_19440 (W9G587)
  (6S)-5-methyl-5,6,7,8-tetrahydrofolate + NAD(+) = (6R)-5,10-methylene-5,6,7,8-tetrahydrofolate + NADH + H(+) [RHEA:19821]
Member: formate--tetrahydrofolate ligase (EC 6.3.4.3). Genes: fhs (N865_17175, W9GB75)
  (6S)-5,6,7,8-tetrahydrofolate + formate + ATP = (6R)-10-formyltetrahydrofolate + ADP + phosphate [RHEA:20221]
Member: methenyltetrahydrofolate cyclohydrolase (EC 3.5.4.9); methylenetetrahydrofolate dehydrogenase (NADP(+)) (EC 1.5.1.5). Genes: folD (N865_03170, W9GC46)
  (6R)-5,10-methenyltetrahydrofolate + H2O = (6R)-10-formyltetrahydrofolate + H(+) [RHEA:23700]
  (6R)-5,10-methylene-5,6,7,8-tetrahydrofolate + NADP(+) = (6R)-5,10-methenyltetrahydrofolate + NADPH [RHEA:22812]

Pathway: tetrahydrofolate interconversion (one-carbon metabolism) in Intrasporangium oryzae NRRL B-24470.
